Organism: Pseudomonas tritici. Proteins placed by automatic annotation (unreviewed entries).

Sub-pathway: glutaryl-CoA from L-lysine
Step 6 of 6: dihydrolipoyllysine-residue succinyltransferase (EC 2.3.1.61). Genes: odhB (HU722_0009960, A0A8H9YRE7)
  N(6)-[(R)-dihydrolipoyl]-L-lysyl-[protein] + succinyl-CoA = N(6)-[(R)-S(8)-succinyldihydrolipoyl]-L-lysyl-[protein] + CoA [RHEA:15213]

Pathway: L-lysine degradation via saccharopine pathway (amino-acid degradation) in Pseudomonas tritici.
